Selenocysteinyl-tRNA(Sec) biosynthesis in Burkholderia paludis

Class: Aminoacyl-tRNA biosynthesis. Proteins placed by automatic annotation (unreviewed entries).

Sub-pathway: L-seryl-tRNA(Sec) from L-serine and tRNA(Sec)
Step 1 of 1: serine--tRNA ligase (EC 6.1.1.11). Genes: serS (BPA30113_04742, A0A6J5DUK5)
  tRNA(Ser) + L-serine + ATP = L-seryl-tRNA(Ser) + AMP + diphosphate + H(+) [RHEA:12292]
  tRNA(Sec) + L-serine + ATP = L-seryl-tRNA(Sec) + AMP + diphosphate + H(+) [RHEA:42580]

Sub-pathway: selenocysteinyl-tRNA(Sec) from L-seryl-tRNA(Sec) (bacterial route)
Step 1 of 1: L-seryl-tRNA(Sec) selenium transferase (EC 2.9.1.1). Genes: selA (BPA30113_00137, A0A6J5DC75)
  L-seryl-tRNA(Sec) + selenophosphate + H(+) = L-selenocysteinyl-tRNA(Sec) + phosphate [RHEA:22728]
